Organism: Virgibacillus salinus. Proteins placed by automatic annotation (unreviewed entries).

Sub-pathway: GMP from XMP (L-Gln route)
Step 1 of 1: GMP synthase (glutamine-hydrolyzing) (EC 6.3.5.2). Genes: guaA (SAMN05216231_3699, A0A1H1GFX1)
  XMP + L-glutamine + ATP + H2O = GMP + L-glutamate + AMP + diphosphate + 2 H(+) [RHEA:11680]

Pathway: GMP biosynthesis (purine metabolism) in Virgibacillus salinus.
